One subsystem of Path2Models BMID000000141115, a genome-scale metabolic model of Brugia malayi: 3 reactions and 5 genes.
The model assigns no subsystems; reactions are grouped by the KEGG pathway of their KEGG reaction, so a group may be only a fragment of its pathway. Arrows are two-way because the pipeline did not curate directions.

1. (S)-3-Hydroxybutanoyl-CoA hydro-lyase, EC 4.2.1.-, 4.2.1.116, 4.2.1.17, 4.2.1.55
   H2O + crotonoyl-CoA(4-) <=> (S)-3-hydroxybutanoyl-CoA(4-)  (intracellular)
   Genes: Bm5593 [Bm1_30520] or Bm2467 [Bm1_51120]

2. (S)-3-Hydroxybutanoyl-CoA:NADP+ oxidoreductase, EC 1.1.1.157, 1.1.1.35
   H(+) + acetoacetyl-CoA(4-) + NADPH <=> (S)-3-hydroxybutanoyl-CoA(4-) + NADP(+)  (intracellular)
   Genes: Bm1 [Bm1_14640] or Bm1730 [Bm1_21570]

3. Acetyl-CoA:acetyl-CoA C-acetyltransferase, EC 2.3.1.16, 2.3.1.9
   CoA + acetoacetyl-CoA(4-) <=> 2 acetyl-CoA(4-)  (intracellular)
   Genes: Bm13843 [Bm1_21865]

Subsystem: Benzoate degradation